Organism: Acer truncatum
Source: MapMan bin assignment (PLAZA 5.0)

Genes assigned to this bin (1):
- Atru.chr5.3373

MapMan bin: RNA processing > pre-mRNA splicing > spliceosome-associated non-snRNP MOS4-associated complex (MAC) > associated components > component SYF2
Identifier: 16.2.5.2.7
Parent bin: RNA processing > pre-mRNA splicing > spliceosome-associated non-snRNP MOS4-associated complex (MAC) > associated components
